L-histidine biosynthesis in Flavobacterium seoulense

Class: Amino-acid biosynthesis. Proteins placed by automatic annotation (unreviewed entries).

Sub-pathway: L-histidine from 5-phospho-alpha-D-ribose 1-diphosphate
Step 1 of 9: ATP phosphoribosyltransferase (EC 2.4.2.17). Genes: hisG (FEM21_30560, A0A066WTA7)
  1-(5-phospho-beta-D-ribosyl)-ATP + diphosphate = 5-phospho-alpha-D-ribose 1-diphosphate + ATP [RHEA:18473]
Step 3 of 9: phosphoribosyl-AMP cyclohydrolase (EC 3.5.4.19); phosphoribosyl-ATP diphosphatase (EC 3.6.1.31). Genes: hisI (FEM21_30490, A0A066WMT0)
  1-(5-phospho-beta-D-ribosyl)-5'-AMP + H2O = 1-(5-phospho-beta-D-ribosyl)-5-[(5-phospho-beta-D-ribosylamino)methylideneamino]imidazole-4-carboxamide [RHEA:20049]
  1-(5-phospho-beta-D-ribosyl)-ATP + H2O = 1-(5-phospho-beta-D-ribosyl)-5'-AMP + diphosphate + H(+) [RHEA:22828]
Step 4 of 9: 1-(5-phosphoribosyl)-5-[(5-phosphoribosylamino)methylideneamino]imidazole-4-carboxamide isomerase (EC 5.3.1.16). Genes: hisA (FEM21_30510, A0A066WTA5)
  1-(5-phospho-beta-D-ribosyl)-5-[(5-phospho-beta-D-ribosylamino)methylideneamino]imidazole-4-carboxamide = 5-[(5-phospho-1-deoxy-D-ribulos-1-ylimino)methylamino]-1-(5-phospho-beta-D-ribosyl)imidazole-4-carboxamide [RHEA:15469]
Step 5 of 9: imidazole glycerol-phosphate synthase (EC 4.3.2.10). Genes: hisF (FEM21_30500, A0A066WSF0)
  5-[(5-phospho-1-deoxy-D-ribulos-1-ylimino)methylamino]-1-(5-phospho-beta-D-ribosyl)imidazole-4-carboxamide + L-glutamine = D-erythro-1-(imidazol-4-yl)glycerol 3-phosphate + 5-amino-1-(5-phospho-beta-D-ribosyl)imidazole-4-carboxamide + L-glutamate + H(+) [RHEA:24793]
Step 5 of 9: imidazole glycerol-phosphate synthase (EC 4.3.2.10); glutaminase (EC 3.5.1.2). Genes: hisH (FEM21_30520, A0A066WJA8), hisH (FEM21_14460, A0A066WWK0)
  5-[(5-phospho-1-deoxy-D-ribulos-1-ylimino)methylamino]-1-(5-phospho-beta-D-ribosyl)imidazole-4-carboxamide + L-glutamine = D-erythro-1-(imidazol-4-yl)glycerol 3-phosphate + 5-amino-1-(5-phospho-beta-D-ribosyl)imidazole-4-carboxamide + L-glutamate + H(+) [RHEA:24793]
  L-glutamine + H2O = L-glutamate + NH4(+) [RHEA:15889]
Step 6 of 9: imidazoleglycerol-phosphate dehydratase (EC 4.2.1.19); histidinol-phosphatase (EC 3.1.3.15). Genes: hisB (FEM21_30530, A0A066WIS3)
  D-erythro-1-(imidazol-4-yl)glycerol 3-phosphate = 3-(imidazol-4-yl)-2-oxopropyl phosphate + H2O [RHEA:11040]
  L-histidinol phosphate + H2O = L-histidinol + phosphate [RHEA:14465]
Step 7 of 9: histidinol-phosphate transaminase (EC 2.6.1.9). Genes: hisC (FEM21_30540, A0A066WMT4)
  L-histidinol phosphate + 2-oxoglutarate = 3-(imidazol-4-yl)-2-oxopropyl phosphate + L-glutamate [RHEA:23744]
Step 9 of 9: histidinol dehydrogenase (EC 1.1.1.23). Genes: hisD (FEM21_30550, A0A066WSF5)
  L-histidinol + 2 NAD(+) + H2O = L-histidine + 2 NADH + 3 H(+) [RHEA:20641]
